L-arginine biosynthesis in Streptomyces dangxiongensis

Class: Amino-acid biosynthesis. Proteins placed by automatic annotation (unreviewed entries).

Sub-pathway: N(2)-acetyl-L-ornithine from L-glutamate
Step 1 of 4: amino-acid N-acetyltransferase (EC 2.3.1.1); glutamate N-acetyltransferase (EC 2.3.1.35). Genes: argJ (D9753_28985, A0A3G2JNX0)
  L-glutamate + acetyl-CoA = N-acetyl-L-glutamate + CoA + H(+) [RHEA:24292]
  N(2)-acetyl-L-ornithine + L-glutamate = N-acetyl-L-glutamate + L-ornithine [RHEA:15349]
Step 2 of 4: acetylglutamate kinase (EC 2.7.2.8). Genes: argB (D9753_28990, A0A3G2JIL5)
  N-acetyl-L-glutamate + ATP = N-acetyl-L-glutamyl 5-phosphate + ADP [RHEA:14629]
Step 3 of 4: N-acetyl-gamma-glutamyl-phosphate reductase (EC 1.2.1.38). Genes: argC (D9753_06835, A0A3G2J955), argC (D9753_28980, A0A3G2JII8), argC (D9753_22745, A0A3G2JLN4)
  N-acetyl-L-glutamate 5-semialdehyde + phosphate + NADP(+) = N-acetyl-L-glutamyl 5-phosphate + NADPH + H(+) [RHEA:21588]
Step 4 of 4: acetylornithine transaminase (EC 2.6.1.11). Genes: argD (D9753_28995, A0A3G2JKX8)
  N(2)-acetyl-L-ornithine + 2-oxoglutarate = N-acetyl-L-glutamate 5-semialdehyde + L-glutamate [RHEA:18049]

Sub-pathway: carbamoyl phosphate from bicarbonate
Step 1 of 1: carbamoyl-phosphate synthase (glutamine-hydrolyzing) (EC 6.3.5.5). Genes: carA (D9753_29510, A0A3G2JL57)
  hydrogencarbonate + L-glutamine + 2 ATP + H2O = carbamoyl phosphate + L-glutamate + 2 ADP + phosphate + 2 H(+) [RHEA:18633]
  L-glutamine + H2O = L-glutamate + NH4(+) [RHEA:15889]
Step 1 of 1: carbamoyl-phosphate synthase (glutamine-hydrolyzing) (EC 6.3.5.5); carbamoyl-phosphate synthase (ammonia) (EC 6.3.4.16). Genes: carB (D9753_29515, A0A3G2JPG3)
  hydrogencarbonate + L-glutamine + 2 ATP + H2O = carbamoyl phosphate + L-glutamate + 2 ADP + phosphate + 2 H(+) [RHEA:18633]
  hydrogencarbonate + NH4(+) + 2 ATP = carbamoyl phosphate + 2 ADP + phosphate + 2 H(+) [RHEA:18029]

Sub-pathway: L-arginine from L-ornithine and carbamoyl phosphate
Step 2 of 3: argininosuccinate synthase (EC 6.3.4.5). Genes: argG (D9753_02025, A0A3G2J929), argG (D9753_29055, A0A3G2JQD2)
  L-citrulline + L-aspartate + ATP = 2-(N(omega)-L-arginino)succinate + AMP + diphosphate + H(+) [RHEA:10932]
Step 3 of 3: argininosuccinate lyase (EC 4.3.2.1). Genes: argH (D9753_29060, A0A3G2JIJ9)
  2-(N(omega)-L-arginino)succinate = fumarate + L-arginine [RHEA:24020]

Not placed at a step:
Other members. Genes: argR (D9753_29000, A0A3G2JPC5)
